Selenocysteinyl-tRNA(Sec) biosynthesis in Tamaricihabitans halophyticus

Class: Aminoacyl-tRNA biosynthesis. Proteins placed by automatic annotation (unreviewed entries).

Sub-pathway: L-seryl-tRNA(Sec) from L-serine and tRNA(Sec)
Step 1 of 1: serine--tRNA ligase (EC 6.1.1.11). Genes: serS (EV191_1011033, A0A4R2RBI5)
  tRNA(Ser) + L-serine + ATP = L-seryl-tRNA(Ser) + AMP + diphosphate + H(+) [RHEA:12292]
  tRNA(Sec) + L-serine + ATP = L-seryl-tRNA(Sec) + AMP + diphosphate + H(+) [RHEA:42580]

Sub-pathway: selenocysteinyl-tRNA(Sec) from L-seryl-tRNA(Sec) (bacterial route)
Step 1 of 1: L-seryl-tRNA(Sec) selenium transferase (EC 2.9.1.1). Genes: selA (EV191_12332, A0A4R2Q1W5)
  L-seryl-tRNA(Sec) + selenophosphate + H(+) = L-selenocysteinyl-tRNA(Sec) + phosphate [RHEA:22728]
